# RNA processing > RNA 5'-end capping > CBP80-CBP20 mRNA Cap-Binding complex (CBC)

Organism: Cucumis sativus L.
Source: MapMan bin assignment (PLAZA 5.0)

RNA processing > RNA 5'-end capping > CBP80-CBP20 mRNA Cap-Binding complex (CBC) > component CBP80 (1):
CsaV3_1G043080

RNA processing > RNA 5'-end capping > CBP80-CBP20 mRNA Cap-Binding complex (CBC) > component CBP20 (1):
CsaV3_4G010150

Identifier: 16.1.3
Parent bin: RNA processing > RNA 5'-end capping
Child terms with annotated genes: RNA processing > RNA 5'-end capping > CBP80-CBP20 mRNA Cap-Binding complex (CBC) > component CBP80 (1); RNA processing > RNA 5'-end capping > CBP80-CBP20 mRNA Cap-Binding complex (CBC) > component CBP20 (1)
